A KEGG organism pathway
Organism: Branchiostoma floridae (Florida lancelet) (Eukaryotes > Animals > other Chordates > Cephalochordates)
Genes are placed on KEGG's reference pathway by orthology. The organism may not use every step.

Interactions and regulation (reference wiring, genes placed by orthology):
118405617 [TGFBR1]/118403077 [TGFBR2] phosphorylates 118411260 [SMAD3].
The complex of 118423203 [SH3KBP1] + 118409248 [SH3GL] + 118411907 [CBL] binds 118405919 [EGFR] group (118405919 [EGFR], 118406087 [EGFR], 118413855 [FGFR2], 118431416 [FGFR2], 118415178 [FGFR3], 118415531 [FGFR3]).
The complex of 118428631 [EPN] + 118414009 [EPS15] binds 118405919 [EGFR] group.
118411907 [CBL] group (118411907 [CBL], 118403116 [NEDD4], 118406381 [MDM2], 118414689 [TRAF6], 118405251 [RNF41], 118428739 [SMURF], 118417956 [WWP1]) ubiquitinates 118405919 [EGFR] group.
118409926 [VPS45] binds 118415870 [RBSN]/118430296 [RBSN].
118415870 [RBSN]/118430296 [RBSN] binds 118414779 [EHD1].
118414779 [EHD1] binds 118406320 [RAB11FIP1_2_5].
118406320 [RAB11FIP1_2_5] binds 118412733 [RAB11B].
118403798 [CHMP5] binds 118412297 [VPS4]/118417866 [VPS4]/118418182 [VPS4].
118412297 [VPS4]/118417866 [VPS4]/118418182 [VPS4] binds 118423523 [VTA1].
118414213 [CHMP7] binds 118417591 [CHMP4A_B].
118417591 [CHMP4A_B] binds 118403657 [PDCD6IP].
118411088 [CHMP1]/118417306 [CHMP1]/118427607 [CHMP1] binds the complex of 118412297 [VPS4]/118417866 [VPS4]/118418182 [VPS4] + 118423523 [VTA1] and 118406673 [CHMP2A]/118407581 [CHMP2B].
118428852 [HGS] binds 118404566 [STAM].
118421109 [FAM125] binds 118403657 [PDCD6IP].

Genes:
118408931: ADP-ribosylation factor 6 [K07941]
118411589: phosphatidylinositol 4-phosphate 5-kinase type-1 beta-like isoform X1 [K00889; EC 2.7.1.68]
118421378: phosphatidylinositol 4-phosphate 5-kinase-like protein 1 [K13712; EC 2.7.1.68]
118406399: phospholipase D1-like [K01115; EC 3.1.4.4]
118420699: dynamin-1-like isoform X1 [K01528; EC 3.6.5.5]
118419625: clathrin light chain B-like isoform X1 [K04645]
118425972: clathrin heavy chain 1 isoform X1 [K04646]
118413247: AP-2 complex subunit alpha-2-like isoform X1 [K11824]
118430344: AP-2 complex subunit mu isoform X1 [K11826]
118427151: AP-2 complex subunit sigma [K11827]
118405617: TGF-beta receptor type-1-like isoform X1 [K04674; EC 2.7.11.30]
118403077: TGF-beta receptor type-2-like isoform X1 [K04388; EC 2.7.11.30]
118431809: zinc finger FYVE domain-containing protein 9-like isoform X1 [K04679]
118411260: mothers against decapentaplegic homolog 3-like [K23605]
118405919: epidermal growth factor receptor-like [K04361; EC 2.7.10.1]
118406087: epidermal growth factor receptor-like [K04361; EC 2.7.10.1]
118413855: fibroblast growth factor receptor 2-like isoform X1 [K05093; EC 2.7.10.1]
118431416: fibroblast growth factor receptor 2-like [K05093; EC 2.7.10.1]
118415178: fibroblast growth factor receptor 3-like [K05094; EC 2.7.10.1]
118415531: fibroblast growth factor receptor 2-like [K05094; EC 2.7.10.1]
118411907: E3 ubiquitin-protein ligase CBL-B-B-like isoform X1 [K04707; EC 2.3.2.27]
118423203: SH3 domain-containing kinase-binding protein 1-like isoform X1 [K12470]
118409248: endophilin-A3-like isoform X1 [K11247]
118403792: bridging integrator 2-like isoform X1 [K12562]
118428631: epsin-1-like [K12471]
118414009: epidermal growth factor receptor substrate 15-like 1 isoform X1 [K12472]
118419498: spartin-like [K19366]
118403116: E3 ubiquitin-protein ligase NEDD4-like isoform X1 [K10591; EC 2.3.2.26]
118406381: E3 ubiquitin-protein ligase Mdm2-like isoform X1 [K06643; EC 2.3.2.27]
118414689: TNF receptor-associated factor 6-B-like [K03175; EC 2.3.2.27]
118405251: E3 ubiquitin-protein ligase NRDP1-like isoform X1 [K11981; EC 2.3.2.27]
118428739: E3 ubiquitin-protein ligase SMURF2-like isoform X1 [K04678; EC 2.3.2.26]
118417956: NEDD4-like E3 ubiquitin-protein ligase WWP2 isoform X1 [K05633; EC 2.3.2.26]
118432374: nuclear pore complex protein DDB_G0274915-like isoform X1 [K12475]
118425552: beta-adrenergic receptor kinase 2-like [K00910; EC 2.7.11.15]
118414302: G protein-coupled receptor kinase 5-like isoform X1 [K08291; EC 2.7.11.16]
118427274: beta-arrestin-1-like isoform X1 [K04439]
118415944: neural Wiskott-Aldrich syndrome protein-like [K23612]
118427016: actin-related protein 2 [K17260]
118405300: actin-related protein 3 isoform X1 [K18584]
118429270: actin-related protein 2/3 complex subunit 1A-B-like isoform X1 [K05757]
118424740: actin-related protein 2/3 complex subunit 2-like [K05758]
118426082: actin-related protein 2/3 complex subunit 3-like isoform X1 [K05756]
118415724: actin-related protein 2/3 complex subunit 4 [K05755]
118420886: actin-related protein 2/3 complex subunit 5-C-like [K05754]
118424925: proline-rich protein 2-like [K19475]
118403095: heat shock cognate 71 kDa protein isoform X1 [K03283]
118418471: heat shock cognate 71 kDa protein-like [K03283]
118415607: WASH complex subunit 4-like isoform X1 [K18465]
118410408: WASH complex subunit 5-like [K18464]
118418873: WASH complex subunit 2-like isoform X1 [K18462]
118416452: LOW QUALITY PROTEIN: WASH complex subunit 1-like [K18461]
118406627: WASH complex subunit 3-like isoform X1 [K18463]
118415290: F-actin-capping protein subunit alpha-1-like isoform X1 [K10364]
118430429: F-actin-capping protein subunit beta isoform X1 [K10365]
118425843: vacuolar protein sorting-associated protein 29 isoform X1 [K18467]
118404190: vacuolar protein sorting-associated protein 26B-like isoform X1 [K18466]
118418458: vacuolar protein sorting-associated protein 35-like isoform X1 [K18468]
118432834: sorting nexin-3-like [K17918]
118423255: sorting nexin-12-like [K17918]
118411069: ubiquitin carboxyl-terminal hydrolase 8-like [K11839; EC 3.4.19.12]
118410839: STAM-binding protein-like [K11866; EC 3.4.19.12]
118408968: ras-related protein Rab-7a-like [K07897; EC 3.6.5.2]
118428852: hepatocyte growth factor-regulated tyrosine kinase substrate-like isoform X1 [K12182]
118404566: signal transducing adapter molecule 1-like isoform X1 [K04705]
118406596: tumor susceptibility gene 101 protein-like isoform X1 [K12183]
118406656: protein ELC-like isoform X1 [K12183]
118406970: tumor susceptibility gene 101 protein-like [K12183]
118421770: uncharacterized protein LOC118421770 [K12183]
118421109: multivesicular body subunit 12B-like [K12186]
118409332: vacuolar protein sorting-associated protein 28 homolog isoform X1 [K12184]
118425890: vacuolar protein sorting-associated protein 37B-like [K12185]
118419093: vacuolar protein sorting-associated protein 37A-like [K12185]
118424571: vacuolar-sorting protein SNF8-like [K12188]
118414157: vacuolar protein-sorting-associated protein 36-like [K12190]
118405705: vacuolar protein-sorting-associated protein 25-like [K12189]
118428924: charged multivesicular body protein 6-B-like [K12195]
118417591: charged multivesicular body protein 4c-like [K12194]
118413809: charged multivesicular body protein 3-like [K12193]
118423120: charged multivesicular body protein 3-like [K12193]
118406673: charged multivesicular body protein 2a-like [K12191]
118407581: charged multivesicular body protein 2b-B-like [K12192]
118414213: charged multivesicular body protein 7-like isoform X1 [K15053]
118412297: vacuolar protein sorting-associated protein 4B-like isoform X1 [K12196]
118417866: vacuolar protein sorting-associated protein 4A-like isoform X1 [K12196]
118418182: vacuolar protein sorting-associated protein 4B-like [K12196]
118423523: vacuolar protein sorting-associated protein VTA1 homolog isoform X1 [K12199]
118411088: golgin subfamily A member 6-like protein 22 isoform X1 [K12197]
118417306: charged multivesicular body protein 1a-like [K12197]
118427607: charged multivesicular body protein 1b-like [K12197]
118403798: charged multivesicular body protein 5-like [K12198]
118418396: IST1 homolog isoform X1 [K19476]
118403657: programmed cell death 6-interacting protein-like isoform X1 [K12200]
118409073: uncharacterized protein LOC118409073 [K19367]
118423593: cation-independent mannose-6-phosphate receptor-like isoform X1 [K06564]
118410196: sorting nexin-2-like [K17917]
118415370: sorting nexin-5-like [K17920]
118420529: sorting nexin-6-like isoform X1 [K17920]
118411230: rho-related GTP-binding protein RhoA-C [K04513]
118425455: ras-like GTP-binding protein Rho1 [K04513]
118423227: ras-like GTP-binding protein RHO [K04513]
118411786: uncharacterized protein LOC118411786 [K13649]
118412150: uncharacterized protein LOC118412150 [K13649]
118412152: uncharacterized protein LOC118412152 [K13649]
118410131: uncharacterized protein LOC118410131 [K13649]
118417126: folate receptor gamma-like [K13649]
118418777: folate receptor gamma-like [K13649]
118422830: uncharacterized protein LOC118422830 [K13649]
118427789: caveolin-3-like [K12959]
118407271: early endosome antigen 1-like [K12478]
118425547: rab GTPase-binding effector protein 1-like isoform X1 [K12480]
118415870: rabenosyn-5-like [K12481]
118430296: vacuolar segregation protein PEP7-like [K12481]
118412685: RUN and FYVE domain-containing protein 2-like [K12482]
118414779: EH domain-containing protein 1-like isoform X1 [K12483]
118409926: vacuolar protein sorting-associated protein 45-like isoform X1 [K12479]
118432703: sorting nexin-4-like isoform X1 [K17919]
118418353: ras-related protein Rab-22A-like [K07891]
118409444: ras-related protein Rab-10-like [K07903]
118410588: ras-related protein Rab-10-like [K07903]
118411962: ras-related protein Rab-8A-like isoform X1 [K07901]
118411200: ras and EF-hand domain-containing protein homolog [K07901]
118417245: ras-like GTP-binding protein RYL1 isoform X1 [K07901]
118425741: ras-related protein Rab-35-like isoform X1 [K07876]
118412733: ras-related protein Rab-11B isoform X1 [K07905]
118406320: rab11 family-interacting protein 1-like [K12484]
118414991: protrudin-like [K19368]
118424538: kinesin heavy chain-like isoform X1 [K10396; EC 5.6.1.3]
118429731: rab11 family-interacting protein 4B-like isoform X1 [K12485]
118424948: partitioning defective 3 homolog B-like [K04237]
118417343: partitioning defective 6 homolog gamma-like [K06093]
118430289: protein kinase C iota type-like [K06069; EC 2.7.11.13]
118430795: protein kinase C iota type-like [K06069; EC 2.7.11.13]
118404950: cell division control protein 42 homolog [K04393]
118430530: cell division control protein 42 homolog [K04393]
118409705: stromal membrane-associated protein 1-like isoform X1 [K12486]
118406595: ARF GTPase-activating protein GIT2-like isoform X1 [K12487]
118404139: arf-GAP with SH3 domain, ANK repeat and PH domain-containing protein 2-like isoform X1 [K12488]
118430894: arf-GAP with coiled-coil, ANK repeat and PH domain-containing protein 2-like [K12489]
118419078: arf-GAP with Rho-GAP domain, ANK repeat and PH domain-containing protein 1-like [K18439]
118403084: arf-GAP with GTPase, ANK repeat and PH domain-containing protein 1-like isoform X1 [K12491]
118427337: ADP-ribosylation factor GTPase-activating protein 1-like isoform X1 [K12492]
118407142: ADP-ribosylation factor GTPase-activating protein 2-like [K12493]
118411386: PH and SEC7 domain-containing protein-like isoform X1 [K12494]
118415773: IQ motif and SEC7 domain-containing protein 1-like isoform X1 [K12495]
118429231: cytohesin-1-like [K18441]
118404509: brefeldin A-inhibited guanine nucleotide-exchange protein 1-like isoform X1 [K18442]
118411753: Golgi-specific brefeldin A-resistance guanine nucleotide exchange factor 1-like [K18443]
118412691: ADP-ribosylation factor-like [K07937]
118423893: ADP-ribosylation factor 1-like 2 isoform X1 [K07937]
118415265: ADP-ribosylation factor 4 [K07939]
118414405: LOW QUALITY PROTEIN: ADP-ribosylation factor-like [K07939]
118415019: ADP-ribosylation factor 2-like [K07939]

The pathway described above: Endocytosis - Branchiostoma floridae (Florida lancelet)
KEGG pathway bfo04144
Class: Cellular Processes > Transport and catabolism

Endocytosis is a mechanism for cells to remove ligands, nutrients, and plasma membrane (PM) proteins, and lipids from the cell surface, bringing them into the cell interior. Transmembrane proteins entering through clathrin-dependent endocytosis (CDE) have sequences in their cytoplasmic domains that bind to the APs (adaptor-related protein complexes) and enable their rapid removal from the PM. In addition to APs and clathrin, there are numerous accessory proteins including dynamin. Depending on the various proteins that enter the endosome membrane, these cargoes are sorted to distinct destinations. Some cargoes, such as nutrient receptors, are recycled back to the PM. Ubiquitylated membrane proteins, such as activated growth-factor receptors, are sorted into intraluminal vesicles and eventually end up in the lysosome lumen via multivesicular endosomes (MVEs). There are distinct mechanisms of clathrin-independent endocytosis (CIE) depending upon the cargo and the cell type.
